Organism: Ostreococcus lucimarinus
Source: MapMan bin assignment (Mercator4 X4, Ensembl Plants 39)

Genes assigned to this bin (1):
- OSTLU_5662 (hypothetical protein)

MapMan bin: RNA processing > RNA decay > deadenylation-dependent mechanism > mRNA decapping complex > DCP2 hydrolase component
Identifier: 16.8.3.2.2
Parent bin: RNA processing > RNA decay > deadenylation-dependent mechanism > mRNA decapping complex
